Organism: Marinobacterium lutimaris. Proteins placed by automatic annotation (unreviewed entries).

Member. Genes: SAMN05444390_1011905 (A0A1H5YXF7)
  C-terminal L-cysteinyl-[HypE protein] + carbamoyl phosphate + ATP + H2O = C-terminal S-carboxamide-L-cysteinyl-[HypE protein] + AMP + phosphate + diphosphate + H(+) [RHEA:55636]

Pathway: [NiFe] hydrogenase maturation (protein modification) in Marinobacterium lutimaris.
